Pathway: Aminoacyl-tRNA biosynthesis - Natranaerobius thermophilus
KEGG pathway nth00970
Organism: Natranaerobius thermophilus (Prokaryotes > Bacteria > Clostridia > Natranaerobius)
Projected from a reference pathway through KEGG orthologs, so not all of it need apply to this organism.
Class: Genetic Information Processing > Translation

[Reactions]
  L-Tyrosine => L-Tyrosyl-tRNA(Tyr). ATP + L-Tyrosine + tRNA(Tyr) <=> AMP + Diphosphate + L-Tyrosyl-tRNA(Tyr) (R02918, EC 6.1.1.1). Catalysed by tyrosyl-tRNA synthetase: Nther_1811.
  L-Alanine => L-Alanyl-tRNA. ATP + L-Alanine + tRNA(Ala) <=> AMP + Diphosphate + L-Alanyl-tRNA (R03038, EC 6.1.1.7). Catalysed by alanyl-tRNA synthetase: Nther_1780.
  L-Arginine => L-Arginyl-tRNA(Arg). ATP + L-Arginine + tRNA(Arg) <=> AMP + Diphosphate + L-Arginyl-tRNA(Arg) (R03646, EC 6.1.1.19). Catalysed by arginyl-tRNA synthetase: Nther_1251.
  L-Asparaginyl-tRNA(Asn) => L-Aspartyl-tRNA(Asn). L-Asparaginyl-tRNA(Asn) + L-Glutamate + Orthophosphate + ADP <=> L-Aspartyl-tRNA(Asn) + L-Glutamine + ATP + H2O (R04212, EC 6.3.5.6). Catalysed by aspartyl-tRNA(Asn)/glutamyl-tRNA(Gln) amidotransferase subunit A: Nther_0464; aspartyl-tRNA(Asn)/glutamyl-tRNA(Gln) amidotransferase subunit B: Nther_0465; aspartyl-tRNA(Asn)/glutamyl-tRNA(Gln) amidotransferase subunit C: Nther_0463.
  L-Cysteine => L-Cysteinyl-tRNA(Cys). ATP + L-Cysteine + tRNA(Cys) <=> AMP + Diphosphate + L-Cysteinyl-tRNA(Cys) (R03650, EC 6.1.1.16). Catalysed by cysteinyl-tRNA synthetase: Nther_0171.
  L-Glutamate => L-Glutamyl-tRNA(Gln). ATP + L-Glutamate + tRNA(Gln) <=> AMP + Diphosphate + L-Glutamyl-tRNA(Gln) (R03651, EC 6.1.1.24). Catalysed by nondiscriminating glutamyl-tRNA synthetase: Nther_0168.
  Glutaminyl-tRNA => L-Glutamyl-tRNA(Gln). Glutaminyl-tRNA + L-Glutamate + Orthophosphate + ADP <=> L-Glutamyl-tRNA(Gln) + L-Glutamine + ATP + H2O (R03905, EC 6.3.5.7). Catalysed by aspartyl-tRNA(Asn)/glutamyl-tRNA(Gln) amidotransferase subunit A: Nther_0464; aspartyl-tRNA(Asn)/glutamyl-tRNA(Gln) amidotransferase subunit B: Nther_0465; aspartyl-tRNA(Asn)/glutamyl-tRNA(Gln) amidotransferase subunit C: Nther_0463.
  Glycine => Glycyl-tRNA(Gly). ATP + Glycine + tRNA(Gly) <=> AMP + Diphosphate + Glycyl-tRNA(Gly) (R03654, EC 6.1.1.14). Catalysed by glycyl-tRNA synthetase alpha chain: Nther_1207; glycyl-tRNA synthetase beta chain: Nther_1208.
  L-Histidine => L-Histidyl-tRNA(His). ATP + L-Histidine + tRNA(His) <=> AMP + Diphosphate + L-Histidyl-tRNA(His) (R03655, EC 6.1.1.21). Catalysed by histidyl-tRNA synthetase: Nther_1291.
  L-Isoleucine => L-Isoleucyl-tRNA(Ile). ATP + L-Isoleucine + tRNA(Ile) <=> AMP + Diphosphate + L-Isoleucyl-tRNA(Ile) (R03656, EC 6.1.1.5). Catalysed by isoleucyl-tRNA synthetase: Nther_1320.
  L-Leucine => L-Leucyl-tRNA. ATP + L-Leucine + tRNA(Leu) <=> AMP + Diphosphate + L-Leucyl-tRNA (R03657, EC 6.1.1.4). Catalysed by leucyl-tRNA synthetase: Nther_0537.
  L-Lysine => L-Lysyl-tRNA. ATP + L-Lysine + tRNA(Lys) <=> AMP + Diphosphate + L-Lysyl-tRNA (R03658, EC 6.1.1.6). Catalysed by lysyl-tRNA synthetase, class II: Nther_0117.
  L-Methionine => L-Methionyl-tRNA. ATP + L-Methionine + tRNA(Met) <=> AMP + Diphosphate + L-Methionyl-tRNA (R03659, EC 6.1.1.10). Catalysed by methionyl-tRNA synthetase: Nther_0043.
  L-Methionyl-tRNA + 10-Formyltetrahydrofolate <=> Tetrahydrofolate + N-Formylmethionyl-tRNA (R03940, EC 2.1.2.9). Catalysed by methionyl-tRNA formyltransferase: Nther_1334.
  L-Phenylalanine => L-Phenylalanyl-tRNA(Phe). ATP + L-Phenylalanine + tRNA(Phe) <=> AMP + Diphosphate + L-Phenylalanyl-tRNA(Phe) (R03660, EC 6.1.1.20). Catalysed by phenylalanyl-tRNA synthetase alpha chain: Nther_1817; phenylalanyl-tRNA synthetase beta chain: Nther_1816.
  L-Proline => L-Prolyl-tRNA(Pro). ATP + L-Proline + tRNA(Pro) <=> AMP + Diphosphate + L-Prolyl-tRNA(Pro) (R03661, EC 6.1.1.15). Catalysed by prolyl-tRNA synthetase: Nther_0435.
  L-Serine => L-Seryl-tRNA(Ser). ATP + L-Serine + tRNA(Ser) <=> AMP + Diphosphate + L-Seryl-tRNA(Ser) (R03662, EC 6.1.1.11). Catalysed by seryl-tRNA synthetase: Nther_0013.
  L-Threonine => L-Threonyl-tRNA(Thr). ATP + L-Threonine + tRNA(Thr) <=> AMP + Diphosphate + L-Threonyl-tRNA(Thr) (R03663, EC 6.1.1.3). Catalysed by threonyl-tRNA synthetase: Nther_1824.
  L-Tryptophan => L-Tryptophanyl-tRNA(Trp). ATP + L-Tryptophan + tRNA(Trp) <=> AMP + Diphosphate + L-Tryptophanyl-tRNA(Trp) (R03664, EC 6.1.1.2). Catalysed by tryptophanyl-tRNA synthetase: Nther_0574.
  L-Valine => L-Valyl-tRNA(Val). ATP + L-Valine + tRNA(Val) <=> AMP + Diphosphate + L-Valyl-tRNA(Val) (R03665, EC 6.1.1.9). Catalysed by valyl-tRNA synthetase: Nther_1109.
  L-Aspartate => L-Aspartyl-tRNA(Asp). tRNA(Asp) + L-Aspartate + ATP <=> L-Aspartyl-tRNA(Asp) + Diphosphate + AMP (R05577, EC 6.1.1.12). Catalysed by aspartyl-tRNA synthetase: Nther_1292.
  L-Glutamate => L-Glutamyl-tRNA(Glu). tRNA(Glu) + L-Glutamate + ATP <=> L-Glutamyl-tRNA(Glu) + Diphosphate + AMP (R05578, EC 6.1.1.24). Catalysed by nondiscriminating glutamyl-tRNA synthetase: Nther_0168.
  L-Serine => L-Seryl-tRNA(Sec). ATP + L-Serine + tRNA(Sec) <=> AMP + Diphosphate + L-Seryl-tRNA(Sec) (R08218, EC 6.1.1.11). Catalysed by seryl-tRNA synthetase: Nther_0013.
  L-Seryl-tRNA(Sec) => L-Selenocysteinyl-tRNA(Sec). L-Seryl-tRNA(Sec) + Selenophosphoric acid <=> L-Selenocysteinyl-tRNA(Sec) + Orthophosphate (R08219, EC 2.9.1.1). Catalysed by L-seryl-tRNA(Ser) seleniumtransferase: Nther_1162.

[Other genes on the map]
  Nther_R0003: tRNA-Ala [K14218]
  Nther_R0016: tRNA-Ala [K14218]
  Nther_R0075: tRNA-Ala [K14218]
  Nther_R0009: tRNA-Arg [K14219]
  Nther_R0069: tRNA-Arg [K14219]
  Nther_R0071: tRNA-Arg [K14219]
  Nther_R0077: tRNA-Arg [K14219]
  Nther_R0029: tRNA-Asn [K14220]
  Nther_R0039: tRNA-Asn [K14220]
  Nther_R0049: tRNA-Asp [K14221]
  Nther_R0063: tRNA-Asp [K14221]
  Nther_R0061: tRNA-Cys [K14222]
  Nther_R0052: tRNA-Gln [K14223]
  Nther_R0068: tRNA-Gln [K14223]
  Nther_R0041: tRNA-Glu [K14224]
  Nther_R0081: tRNA-Glu [K14224]
  Nther_R0021: tRNA-Gly [K14225]
  Nther_R0062: tRNA-Gly [K14225]
  Nther_R0065: tRNA-Gly [K14225]
  Nther_R0072: tRNA-Gly [K14225]
  Nther_R0070: tRNA-His [K14226]
  Nther_R0002: tRNA-Ile [K14227]
  Nther_R0015: tRNA-Ile [K14227]
  Nther_R0035: tRNA-Leu [K14228]
  Nther_R0060: tRNA-Leu [K14228]
  Nther_R0064: tRNA-Leu [K14228]
  Nther_R0066: tRNA-Leu [K14228]
  Nther_R0067: tRNA-Lys [K14229]
  Nther_R0082: tRNA-Lys [K14229]
  Nther_R0013: tRNA-Met [K14230]
  Nther_R0022: tRNA-Met [K14230]
  Nther_R0024: tRNA-Met [K14230]
  Nther_R0040: tRNA-Met [K14230]
  Nther_R0080: tRNA-Phe [K14231]
  Nther_R0053: tRNA-Pro [K14232]
  Nther_R0073: tRNA-Pro [K14232]
  Nther_R0079: tRNA-Pro [K14232]
  Nther_R0007: tRNA-Ser [K14233]
  Nther_R0008: tRNA-Ser [K14233]
  Nther_R0010: tRNA-Ser [K14233]
  Nther_R0011: tRNA-Ser [K14233]
  Nther_R0023: tRNA-Thr [K14234]
  Nther_R0050: tRNA-Thr [K14234]
  Nther_R0078: tRNA-Trp [K14235]
  Nther_R0020: tRNA-Tyr [K14236]
  Nther_R0051: tRNA-Tyr [K14236]
  Nther_R0042: tRNA-Val [K14237]
  Nther_R0044: tRNA-Val [K14237]
  Nther_R0045: tRNA-Val [K14237]
  Nther_R0059: tRNA-Val [K14237]
  Nther_R0037: tRNA-Sec [K14238]
